Organism: Clostridium fessum. Proteins placed by automatic annotation (unreviewed entries).

Sub-pathway: (S)-lactate from pyruvate
Step 1 of 1: L-lactate dehydrogenase (EC 1.1.1.27). Genes: ldh (C7U56_06220, A0A2T3FQE6)
  (S)-lactate + NAD(+) = pyruvate + NADH + H(+) [RHEA:23444]

Pathway: pyruvate fermentation to lactate (fermentation) in Clostridium fessum.
